2-oxoisovalerate decarboxylation to isobutanoyl-CoA in Microchloropsis gaditana
Subsystem of 16bestgem Nannochloropsis gaditana, a genome-scale metabolic model of Microchloropsis gaditana. It holds 3 reactions and 7 genes.

1. 2-methylpropanoyl-CoA:enzyme-6-N-(dihydrolipoyl)lysine S-(2-methylpropanoyl)transferase (2.3.1.168-RXN)
   isobutanoyl-CoA + an [apo BCAA dehydrogenase E2 protein] N6-dihydrolipoyl-L-lysine <=> an [apo BCAA dehydrogenase E2 protein] N6-S-[2-methylpropanoyl]dihydrolipoyl-L-lysine + CoA  (cytosol)
   Genes: Naga_100032g33

2. 2-keto-isovalerate dehydrogenase (lipoamide) (1.2.4.4-RXN)
   3-methyl-2-oxobutanoate + H+ + a [BCAA dehydrogenase E2 protein] N6-lipoyl-L-lysine <=> an [apo BCAA dehydrogenase E2 protein] N6-S-[2-methylpropanoyl]dihydrolipoyl-L-lysine + CO2  (cytosol)
   Genes: (Naga_100196g5) or (Naga_100016g39) or (Naga_101735g1)

3. dihydrolipoamide dehydrogenase (RXN-7719)
   an [apo BCAA dehydrogenase E2 protein] N6-dihydrolipoyl-L-lysine + NAD+ <=> a [BCAA dehydrogenase E2 protein] N6-lipoyl-L-lysine + NADH + H+  (cytosol)
   Genes: (Naga_100001g181) or (Naga_100050g7) or (Naga_102104g1)

Genes: Naga_100196g5, Naga_100016g39, Naga_101735g1, Naga_100032g33, Naga_100001g181, Naga_100050g7, Naga_102104g1